A KEGG organism pathway
Organism: Ancylobacter novellus (Prokaryotes > Bacteria > Alphaproteobacteria > Ancylobacter)
Projected from a reference pathway through KEGG orthologs, so not all of it need apply to this organism.

Reactions:
- L-Methionine => S-Adenosyl-L-methionine. Orthophosphate + Diphosphate + S-Adenosyl-L-methionine <=> ATP + L-Methionine + H2O (R00177, EC 2.5.1.6). Catalysed by S-adenosylmethionine synthetase: Snov_3955.
- cis-beta-D-Glucosyl-2-hydroxycinnamate => cis-2-Hydroxycinnamate. cis-beta-D-Glucosyl-2-hydroxycinnamate + H2O <=> cis-2-Hydroxycinnamate + D-Glucose (R04998, EC 3.2.1.21). Catalysed by beta-glucosidase: Snov_0470.
- 3-Dehydroshikimate => 3,5-Dehydroshikimate. 3-Dehydroshikimate + NADP+ <=> 3,5-Dehydroshikimate + NADPH + H+ (R12885, EC 1.1.1.25). Catalysed by shikimate dehydrogenase: Snov_3814.

This pathway is Biosynthesis of various plant secondary metabolites - Ancylobacter novellus.
KEGG pathway sno00999
Class: Metabolism > Biosynthesis of other secondary metabolites
